Entner-Doudoroff pathway in Aquabacterium olei NBRC 110486

Genome GCF_003100395.1 (Betaproteobacteria); 1 of 1 orthologous groups present.

- Eda, 2-keto-3-deoxy-6-phosphogluconate aldolase (COG0800; EC 4.1.2.14): DEH84_RS11880 (WP_109037042.1, 213 aa)
